Organism: Symbiodinium microadriaticum. Proteins placed by automatic annotation (unreviewed entries).

Sub-pathway: (S)-lactate from pyruvate
Step 1 of 1: L-lactate dehydrogenase (EC 1.1.1.27). Genes: LDHB (AK812_SmicGene14741, A0A1Q9E4R9), LDHB (AK812_SmicGene12192, A0A1Q9EB86)
  (S)-lactate + NAD(+) = pyruvate + NADH + H(+) [RHEA:23444]

Pathway: pyruvate fermentation to lactate (fermentation) in Symbiodinium microadriaticum.
